Organism: Mus musculus (translated from human by orthology)
Evidence: text mining, prediction, high-throughput screens or automatic expansion of pathway diagrams; not curated as such by hand

Text-mined or predicted regulation:
Lrrk2 (Leucine-rich repeat serine/threonine-protein kinase 2) acts on [this gene product] [REACH, Sparser; PMID 28860483]
Transcription factors without a cited paper, each regulates transcription of [this gene product]: Atf2 [ARACNe-GTEx, ReMap, DoRothEA confidence C]; Cebpa, E2f1, Egr1, Ets1, Fos, Foxa1, Hnf4a, Stat1, Tfap2c [PAZAR, DoRothEA confidence D]; Ctcf [HOCOMOCO, JASPAR, PAZAR, DoRothEA confidence C]; Hoxa9 [ReMap, DoRothEA confidence D]; Spi1 [ENCODE-proximal]

Target: Rab12
Identifier: P35283
Protein name: Ras-related protein Rab-12